phosphopantothenate biosynthesis I

Organism: Volvox carteri
Source: VcarteriCyc enzyme list, placed on PMN pathways by enzyme name (computationally predicted pathway/genome database)

Reaction steps:
1. a 5,10-methylenetetrahydrofolate + 3-methyl-2-oxobutanoate + H2O => 2-dehydropantoate + a tetrahydrofolate (EC 2.1.2.11; 3-CH3-2-OXOBUTANOATE-OH-CH3-XFER-RXN)
   enzyme: 3-methyl-2-oxobutanoate hydroxymethyltransferase, encoded by Vocar.0016s0251
2. 2-dehydropantoate + NADPH + H+ => (R)-pantoate + NADP+ (EC 1.1.1.169; 2-DEHYDROPANTOATE-REDUCT-RXN)
   enzyme: 2-dehydropantoate 2-reductase, encoded by Vocar.0005s0187
3. β-alanine + (R)-pantoate + ATP => H+ + (R)-pantothenate + diphosphate + AMP (EC 6.3.2.1; PANTOATE-BETA-ALANINE-LIG-RXN)
   enzyme: pantothenate synthetase, encoded by Vocar.0002s0105, Vocar.0001s1099
4. (R)-pantothenate + ATP => H+ + (R)-4'-phosphopantothenate + ADP (EC 2.7.1.33; PANTOTHENATE-KIN-RXN)
   no enzyme is linked to this step in the database

Genes (4): Vocar.0016s0251, Vocar.0005s0187, Vocar.0002s0105, Vocar.0001s1099

Identifier: PANTO-PWY
Synonyms: vitamin B5 biosynthesis
Pathway class: Phosphopantothenate Biosynthesis
Linked pathways: β-alanine -> β Alanine Biosynthesis; (R)-4'-phosphopantothenate -> coenzyme A biosynthesis I (prokaryotic); L-valine -> L-valine biosynthesis; (R)-4'-phosphopantothenate -> coenzyme A biosynthesis I (prokaryotic); 3-methyl-2-oxobutanoate -> L-valine biosynthesis
Evidence in the reference record: experimental

Summary (from the reference record of this pathway):
Pantothenate (vitamin B5) is the universal precursor for the synthesis of the 4'-phosphopantetheine moiety of coenzyme A and acyl carrier protein. Only plants and microorganisms can synthesize pantothenate de novo. In contrast to the bacterial biosynthesis of pantothenate (phosphopantothenate biosynthesis I), plant pathways for pantothenate formation are incomplete. Feeding studies in Pisum sativum leaf discs support the existence of a similar biosynthesis pathway of pantothenate via pantoate: when fed with [14C]valine, the radiolabel was incorporated into α-oxoisovalerate, oxopantoate and pantoate. A number of enzymes involved in pantothenate biosynthesis have recently been studied in Arabidopsis through complementation experiments using E.coli pantothenate biosynthetic mutants [PMID 14675432]. The origin of plant β-alanine is uncertain but appears to be different from that of bacteria which synthesize it from L-aspartate. Instead plants seem to produce β-alanine from a variety of other sources, like polyamines, uracil and propionate (see β-alanine biosynthesis II).
